Organism: Pelobium manganitolerans. Proteins placed by automatic annotation (unreviewed entries).

Sub-pathway: IMP from hypoxanthine
Step 1 of 1: hypoxanthine phosphoribosyltransferase (EC 2.4.2.8). Genes: BCY91_01235 (A0A419SC59)
  IMP + diphosphate = hypoxanthine + 5-phospho-alpha-D-ribose 1-diphosphate [RHEA:17973]
  GMP + diphosphate = guanine + 5-phospho-alpha-D-ribose 1-diphosphate [RHEA:25424]

Pathway: IMP biosynthesis via salvage pathway (purine metabolism) in Pelobium manganitolerans.
